Gene list: KEGG_3,5-EPIMERASE/4-REDUCTASE
Species: Populus trichocarpa
Database: PlantGSEA
Description: 3,5-epimerase/4-reductase

Genes (2):
- Potri.001G112000
- Potri.003G120000
